Organism: Caballeronia humi. Proteins placed by automatic annotation (unreviewed entries).

Sub-pathway: 7,8-diaminononanoate from 8-amino-7-oxononanoate (SAM route)
Step 1 of 1: adenosylmethionine--8-amino-7-oxononanoate transaminase (EC 2.6.1.62). Genes: bioA (AWB65_04887, A0A158IJG9)
  (8S)-8-amino-7-oxononanoate + S-adenosyl-L-methionine = S-adenosyl-4-methylsulfanyl-2-oxobutanoate + (7R,8S)-7,8-diammoniononanoate [RHEA:16861]

Sub-pathway: biotin from 7,8-diaminononanoate
Step 1 of 2: dethiobiotin synthase (EC 6.3.3.3). Genes: bioD (AWB65_04885, A0A158IIQ0)
  (7R,8S)-7,8-diammoniononanoate + CO2 + ATP = (4R,5S)-dethiobiotin + ADP + phosphate + 3 H(+) [RHEA:15805]
Step 2 of 2: biotin synthase (EC 2.8.1.6). Genes: bioB (AWB65_04884, A0A158IJF0), bioB (AWB65_06601, A0A158JHB1)
  (4R,5S)-dethiobiotin + (sulfur carrier)-SH + 2 reduced [2Fe-2S]-[ferredoxin] + 2 S-adenosyl-L-methionine = (sulfur carrier)-H + biotin + 2 5'-deoxyadenosine + 2 L-methionine + 2 oxidized [2Fe-2S]-[ferredoxin] [RHEA:22060]

Not placed at a step:
Member: malonyl-[acyl-carrier protein] O-methyltransferase (EC 2.1.1.197). Genes: bioC (AWB65_00488, A0A158F259)
  malonyl-[ACP] + S-adenosyl-L-methionine = malonyl-[ACP] methyl ester + S-adenosyl-L-homocysteine [RHEA:17105]
Member: 8-amino-7-oxononanoate synthase (EC 2.3.1.47). Genes: bioF (AWB65_04886, A0A158IJW0)
  6-carboxyhexanoyl-[ACP] + L-alanine + H(+) = (8S)-8-amino-7-oxononanoate + holo-[ACP] + CO2 [RHEA:42288]

Pathway: biotin biosynthesis (cofactor biosynthesis) in Caballeronia humi.
